Organism: Sorghum bicolor
Source: MapMan bin assignment (PLAZA 5.0)

Genes assigned to this bin (2):
- LOC8069363 (F-box protein AFR)
- LOC8079943 (F-box/kelch-repeat protein At1g30090)

MapMan bin: External stimuli response > light > red/far red light > substrate adaptor of phytochrome signalling SCF ubiquitin ligase (AFR)
Identifier: 26.1.1.5
Parent bin: External stimuli response > light > red/far red light
